Carbohydrate-active enzymes of one genome, by CAZy family (locus or protein name [GenBank protein]).
Glycoside Hydrolases (GH) in 50 proteins; GlycosylTransferases (GT) in 41 proteins; Carbohydrate Esterases (CE) in 6 proteins; Auxiliary Activitys (AA) in 1 proteins; Carbohydrate-Binding Modules (CBM) in 17 proteins

GH1
  MRK42_15305 [XAG40354.1]
  MRK42_11895 [XAG39729.1]
GH2
  MRK42_20600 [XAG41332.1]
  MRK42_00835 (EbgA) [XAG41616.1]
GH4
  MRK42_06660 [XAG42658.1]
  MRK42_15320 [XAG40357.1]
GH9
  MRK42_05825 [XAG42500.1]
GH13
  MRK42_18825 (TreC) [XAG41007.1]
  MRK42_15700 [XAG40428.1]
  MRK42_18710 [XAG40992.1]
GH16
  MRK42_05345 (fragment) [XAG42419.1]
GH18
  MRK42_09415 [XAG43168.1]
GH18+CBM5+CBM5
  MRK42_04820 [XAG42327.1]
GH19+CBM5
  MRK42_10915 [XAG39557.1]
GH20
  MRK42_07065 [XAG42736.1]
  MRK42_10910 [XAG39556.1]
  MRK42_05815 [XAG42498.1]
GH23
  MRK42_13810 [XAG43511.1]
  MRK42_12515 (MltF) [XAG39838.1]
  MRK42_17105 [XAG40693.1]
  MRK42_01735 [XAG41780.1]
  MRK42_07220 [XAG42765.1]
  MRK42_03040 (MltC) [XAG42014.1]
  MRK42_19305 [XAG41093.1]
GH32
  MRK42_06705 [XAG42666.1]
GH36
  MRK42_09905 [XAG43262.1]
  MRK42_04395 [XAG42248.1]
GH42
  MRK42_16425 [XAG40567.1]
GH53
  MRK42_16430 [XAG40568.1]
  MRK42_16465 [XAG40575.1]
  MRK42_16415 [XAG40565.1]
GH73
  MRK42_04800 [XAG42323.1]
  MRK42_07435 (FlgJ) [XAG42807.1]
GH77
  MRK42_17820 (MalQ) [XAG40820.1]
GH84
  MRK42_06830 [XAG42691.1]
GH92
  MRK42_13370 [XAG39996.1]
GH102
  MRK42_10825 (MltA) [XAG39541.1]
GH103
  MRK42_05055 (MltB) [XAG42363.1]
  MRK42_07125 (MltB) [XAG42748.1]
GH109
  MRK42_17505 (fragment) [XAG40763.1]
GHnc
  MRK42_18160 [XAG43542.1]
  MRK42_10285 (MltG) [XAG43335.1]
GT1
  MRK42_03660 [XAG42115.1]
GT2
  MRK42_20765 [XAG41365.1]
  MRK42_07970 (GlF) [XAG42905.1]
  MRK42_07985 [XAG42908.1]
  MRK42_15685 [XAG40425.1]
  MRK42_02615 (PgaC) [XAG41937.1]
  MRK42_04525 [XAG42271.1]
  MRK42_09615 [XAG43206.1]
  MRK42_06590 [XAG42645.1]
  MRK42_06595 (fragment) [XAG42646.1]
  MRK42_07965 [XAG42904.1]
  MRK42_17100 [XAG40692.1]
  MRK42_02635 (PgaC) [XAG41941.1]
GT4
  MRK42_09605 [XAG43204.1]
  MRK42_09670 [XAG43217.1]
  MRK42_09690 [XAG43221.1]
  MRK42_09695 [XAG43222.1]
  MRK42_09620 [XAG43207.1]
GT4+CE4
  MRK42_00645 [XAG41584.1]
GT5
  MRK42_02445 (GlgA) [XAG41904.1]
GT9
  MRK42_21010 [XAG41405.1]
  MRK42_20770 [XAG41366.1]
  MRK42_20760 (WaaF) [XAG41364.1]
GT19
  MRK42_15930 (LpxB) [XAG40474.1]
GT25
  MRK42_00655 [XAG41586.1]
GT28
  MRK42_19250 (MurG) [XAG41082.1]
GT30
  MRK42_20755 (WaaA) [XAG41363.1]
GT32
  MRK42_00660 [XAG41587.1]
GT35
  MRK42_11860 [XAG39723.1]
GT51
  MRK42_07850 (PbpC) [XAG43455.1]
  MRK42_17695 (MrcB) [XAG40796.1]
  MRK42_11160 (MtgA) [XAG43487.1]
GT104
  MRK42_05235 (EarP) [XAG42398.1]
GT119
  MRK42_19255 (FtsW) [XAG41083.1]
  MRK42_05060 (RodA) [XAG42364.1]
GT122
  MRK42_06575 [XAG42642.1]
GTnc
  MRK42_07995 [XAG42910.1]
  MRK42_07925 (PseG) [XAG42896.1]
  MRK42_06580 [XAG42643.1]
  MRK42_02590 (NrfB) [XAG41932.1]
  MRK42_15695 [XAG40427.1]
CE4+GH153
  MRK42_02610 (PgaB) [XAG41936.1]
  MRK42_02630 (PgaB) [XAG41940.1]
CE9
  MRK42_14400 (NagA) [XAG40185.1]
  MRK42_07050 (NagA) [XAG42733.1]
CE11
  MRK42_19225 (LpxC) [XAG41077.1]
AA10+CBM73
  MRK42_02570 (GbpA) [XAG41929.1]
CBM18
  MRK42_05395 [XAG42428.1]
CBM34+GH13
  MRK42_20565 (MalZ) [XAG41326.1]
CBM41+CBM48+GH13
  MRK42_02880 (PulA) [XAG41987.1]
CBM48+GH13
  MRK42_17825 (GlgB) [XAG40821.1]
  MRK42_11505 (GlgX) [XAG39655.1]
  MRK42_17830 (GlgX) [XAG40822.1]
CBM50
  MRK42_01170 [XAG41682.1]
  MRK42_03995 [XAG43422.1]
CBM50+CBM50
  MRK42_17265 [XAG40720.1]
CBM73+GH18+CBM5
  MRK42_04855 [XAG43430.1]
CBMnc
  MRK42_02845 [XAG41981.1]
  MRK42_21085 [XAG41419.1]

This is Aeromonas sp. 19NY04SH05-1.